Multi-process regulation > circadian clock system > morning element regulation > activation factor (TCP20)
Medicago truncatula, MapMan bin assignment (PLAZA 5.0)

Identifier: 27.1.5.2
Parent bin: Multi-process regulation > circadian clock system > morning element regulation

Genes assigned to this bin (1):
- Medtr7g028160
